A KEGG organism pathway
Organism: Owenweeksia hongkongensis (Prokaryotes > Bacteria > Bacteroidota > Owenweeksia)
The steps and any description are KEGG's general ones. This genome's genes are matched to them by orthology.

## Reaction sequence 1
Step 1: Dimethylallyl diphosphate + Isopentenyl diphosphate => Geranyl diphosphate. Dimethylallyl diphosphate + Isopentenyl diphosphate <=> Diphosphate + Geranyl diphosphate (R01658, EC 2.5.1.1). Catalysed by geranylgeranyl diphosphate synthase, type II: Oweho_2019.
Step 2: Geranyl diphosphate + Isopentenyl diphosphate => trans,trans-Farnesyl diphosphate. Geranyl diphosphate + Isopentenyl diphosphate <=> Diphosphate + trans,trans-Farnesyl diphosphate (R02003, EC 2.5.1.10). Catalysed by geranylgeranyl diphosphate synthase, type II: Oweho_2019.
Step 3: trans,trans-Farnesyl diphosphate + Isopentenyl diphosphate => Geranylgeranyl diphosphate. trans,trans-Farnesyl diphosphate + Isopentenyl diphosphate <=> Diphosphate + Geranylgeranyl diphosphate (R02061, EC 2.5.1.29). Catalysed by geranylgeranyl diphosphate synthase, type II: Oweho_2019.

## Reaction sequence 2 (genes listed for only part of it)
Step 1: Acetyl-CoA <=> Acetoacetyl-CoA. 2 Acetyl-CoA <=> CoA + Acetoacetyl-CoA (R00238, EC 2.3.1.9). Catalysed by acetyl-CoA C-acetyltransferase: Oweho_1078.
Step 2: Acetoacetyl-CoA + Acetyl-CoA => (S)-3-Hydroxy-3-methylglutaryl-CoA. Reaction R01978. No gene is listed for this step.
Step 3: (S)-3-Hydroxy-3-methylglutaryl-CoA => (R)-Mevalonate. Reaction R02082. No gene is listed for this step.
Step 4: (R)-Mevalonate => (R)-5-Phosphomevalonate. ATP + (R)-Mevalonate <=> ADP + (R)-5-Phosphomevalonate (R02245, EC 2.7.1.36). Catalysed by mevalonate kinase: Oweho_1865.
Step 5: (R)-5-Phosphomevalonate => (R)-5-Diphosphomevalonate. Reaction R03245. No gene is listed for this step.
Step 6: (R)-5-Diphosphomevalonate => Isopentenyl diphosphate. ATP + (R)-5-Diphosphomevalonate <=> ADP + Orthophosphate + Isopentenyl diphosphate + CO2 (R01121, EC 4.1.1.33). Catalysed by diphosphomevalonate decarboxylase: Oweho_1866.
Step 7: Isopentenyl diphosphate <=> Dimethylallyl diphosphate (R01123, EC 5.3.3.2). Catalysed by isopentenyl-diphosphate Delta-isomerase: Oweho_3543.

## Further reactions
* (S)-3-Hydroxy-3-methylglutaryl-CoA <=> (R)-Mevalonate. (R)-Mevalonate + CoA + 2 NAD+ <=> (S)-3-Hydroxy-3-methylglutaryl-CoA + 2 NADH + 2 H+ (R02081, EC 1.1.1.88). Catalysed by hydroxymethylglutaryl-CoA reductase: Oweho_3554.
* D-Glyceraldehyde 3-phosphate + Pyruvate <=> 1-Deoxy-D-xylulose 5-phosphate. Pyruvate + D-Glyceraldehyde 3-phosphate <=> 1-Deoxy-D-xylulose 5-phosphate + CO2 (R05636, EC 2.2.1.7). Catalysed by 1-deoxy-D-xylulose-5-phosphate synthase: Oweho_2199.
* trans,trans-Farnesyl diphosphate => di-trans,poly-cis-Undecaprenyl diphosphate. trans,trans-Farnesyl diphosphate + 8 Isopentenyl diphosphate <=> di-trans,poly-cis-Undecaprenyl diphosphate + 8 Diphosphate (R06447, EC 2.5.1.31). Catalysed by undecaprenyl diphosphate synthase: Oweho_2774.
* trans,trans-Farnesyl diphosphate => all-trans-Octaprenyl diphosphate. trans,trans-Farnesyl diphosphate + 5 Isopentenyl diphosphate <=> all-trans-Octaprenyl diphosphate + 5 Diphosphate (R09248, EC 2.5.1.90). Catalysed by octaprenyl-diphosphate synthase: Oweho_2722.

This pathway is Terpenoid backbone biosynthesis - Owenweeksia hongkongensis.
KEGG pathway oho00900
Class: Metabolism > Metabolism of terpenoids and polyketides

Terpenoids, also known as isoprenoids, are a large class of natural products consisting of isoprene (C5) units. There are two biosynthetic pathways, the mevalonate pathway and the non-mevalonate pathway or the MEP/DOXP pathway, for the terpenoid building blocks: isopentenyl diphosphate (IPP) and dimethylallyl diphosphate (DMAPP). The action of prenyltransferases then generates higher-order building blocks: geranyl diphosphate (GPP), farsenyl diphosphate (FPP), and geranylgeranyl diphosphate (GGPP), which are the precursors of monoterpenoids (C10), sesquiterpenoids (C15), and diterpenoids (C20), respectively. Condensation of these building blocks gives rise to the precursors of sterols (C30) and carotenoids (C40). The MEP/DOXP pathway is absent in higher animals and fungi, but in green plants the MEP/DOXP and mevalonate pathways co-exist in separate cellular compartments. The MEP/DOXP pathway, operating in the plastids, is responsible for the formation of essential oil monoterpenes and linalyl acetate, some sesquiterpenes, diterpenes, and carotenoids and phytol. The mevalonate pathway, operating in the cytosol, gives rise to triterpenes, sterols, and most sesquiterpenes.

## Modules complete in this genome
* C10-C20 isoprenoid biosynthesis, bacteria (M00364)
